Exopolysaccharide biosynthesis - Citrobacter amalonaticus Y19
KEGG pathway cama00543
Organism: Citrobacter amalonaticus Y19 (Prokaryotes > Bacteria > Enterobacteria > Citrobacter)
Genes are placed on KEGG's reference pathway by orthology. The organism may not use every step.
Class: Metabolism > Glycan biosynthesis and metabolism

[Genes]
F384_11015: UDP-glucose lipid carrier transferase [K03606; EC 2.7.8.31]
F384_11030: glycosyl transferase [K03208]
F384_11050: acyl transferase [K03818; EC 2.3.1.-]
F384_11055: glycosyl transferase [K13683; EC 2.4.-.-]
F384_11065: glycosyl transferase [K13684; EC 2.4.-.-]
F384_11070: acyl transferase [K03819; EC 2.3.1.-]
F384_15795: colanic acid biosynthesis acetyltransferase [K03819; EC 2.3.1.-]
F384_11075: glycosyl transferase [K25875]
F384_11000: colanic acid biosynthesis glycosyltransferase WcaL [K16703; EC 2.4.-.-]
F384_11005: colanic acid biosynthesis protein [K16710]
F384_20550: UDP-phosphate N-acetylglucosaminyl 1-phosphate transferase [K02851; EC 2.7.8.33, 2.7.8.35]
F384_20605: UDP-N-acetyl-D-mannosaminuronic acid transferase [K02852; EC 2.4.1.180]
F384_20595: 4-alpha-L-fucosyltransferase [K12582; EC 2.4.1.325]
cysE (F384_19500): serine acetyltransferase [K00640; EC 2.3.1.30]
F384_09600: hypothetical protein [K16568]
